# Secondary metabolism > terpenoids > mevalonate pathway > 3-hydroxy-3-methylglutaryl-CoA reductase

Organism: Chara braunii
Source: MapMan bin assignment (PLAZA 5.0)

Genes assigned to this bin (1):
- CBR_g40139

Identifier: 9.1.1.3
Parent bin: Secondary metabolism > terpenoids > mevalonate pathway
